anthocyanin biosynthesis

Organism: Zea mays B73
Source: MaizeGDB_E2P2_B73 E2P2 pathway table (computationally predicted pathway/genome database)

Steps:
1. a (2R,3S,4S)-leucoanthocyanidin + 2-oxoglutarate + dioxygen + H+ => an anthocyanidin with a 3-hydroxy group + succinate + CO2 + 2 H2O (EC 1.14.11.19; RXN-17677)
   no enzyme is linked to this step in the database
2. UDP-α-D-glucose + an anthocyanidin with a 3-hydroxy group => an anthocyanidin-3-O-β-D-glucoside + UDP + H+ (EC 2.4.1.115; 2.4.1.115-RXN)
   enzyme: anthocyanidin 3-O-glucosyltransferase, encoded by Zm00001eb107750, Zm00001eb196630, Zm00001eb240520, Zm00001eb322260, Zm00001eb374230

Genes (5): Zm00001eb107750, Zm00001eb196630, Zm00001eb240520, Zm00001eb322260, Zm00001eb374230

Identifier: PWY-5125
Synonyms: cyanidin 3-O-glucoside biosynthesis
Pathway class: Anthocyanin Biosynthesis
Linked pathways: leucopelargonidin and leucocyanidin biosynthesis; (2R,3S,4S)-leucopelargonidin -> leucopelargonidin and leucocyanidin biosynthesis; (2R,3S,4S)-leucocyanidin -> leucopelargonidin and leucocyanidin biosynthesis
Evidence in the reference record: experimental
References: PMID 11130659, 14561507, 16084717, 15282635, 12828368, 11960739, 11820759, 14552794, 16106293, 11796114, 16494872, 10074715, 11316805, 12240335, 15647808, 15807784, 8819318, 11743081, 3970546, 16464150, 15882656, 12586894, 10938372, 14675436, 11117881, 12789508, 15860424

Summary (from the reference record of this pathway):
General background: Anthocyanins are water-soluble, secondary plant products that constitute a major subgroup (about 15 to 20%) of flavonoids. Almost all vascular plants possess basic anthocyanins such as pelargonidin-3-O-glucoside and cyaniding-3-O-glucoside (this pathway) responsible for the red to magenta coloration of flowers and fruits and delphinidin-3-O-glucoside (anthocyanin biosynthesis (delphinidin 3-O-glucoside)) introducing blue tones to the floral organs of plants [PMID 11130659]. Anthocyanins play important roles as pigments of flowers and fruits in numerous plants across the plant kingdom to attract insects for pollination and act as protectants against UV-B irradiation [PMID 14561507]. They also exhibit anti-oxidant activities and therefore may serve as potential anticancer [PMID 16084717] and anti-arteriosclerosis compounds in human health [PMID 15282635] [PMID 12828368] [PMID 11960739]. Anthocyanines constitute biological active metabolites that also modulate inter-species relationships being intimately connected with the co-existence of plants with, e.g. insects, mammals, and birds [PMID 11820759]. About the pathway: Enzymes: The crucial step in this pathway is the oxidation of leucoanthocyanidins to generate respective cyanidins. Despite of intensive research over the last years (e.g. [PMID 14552794] [PMID 16106293]) this enzymatic step is still not completely understood and requires further study. Anthocyanidin synthase (ANS), a 2-oxoglutarate iron-dependent oxygenase, catalyzes the penultimate step in the biosynthesis of the anthocyanin class of flavonoids [PMID 11796114]. Anthocyanidin synthase catalyzes the in vitro conversion of leucoanthocyanidins to dihydroflavonol and flavonol intermediates (cis- and trans-isoforms) and to a minor degree anthocyanidins. In addition, (+)-catechin was found to be accepted by the ANS forming a 4,4-dimer of the oxidized (+)-catechin [PMID 16494872]. The formation of colored anthocyanidins such as pelargonidin and cyanidin from colorless leucoanthocyanidins (leucopelargonidin, leucocyanidin) was detected by the ANS-catalyzed reaction in the presence of ferrous ion, 2-oxoglutarate and ascorbate, being followed by acidification with HCI [PMID 10074715]. It has been shown that recombinant ANSs from several model plant species, snapdragon, petunia, torenia, and maize, catalyze the formation of anthocyanidins in vitro through a 2-oxoglutarate-dependent oxidation of corresponding leucoanthocyanidins [PMID 11316805]. Assuming that the site of initial oxidation is the same for anthocyanidin and dihydroflavonol formation, evidence is presented for initial oxidation at the C-3 position of the flavonoid C-ring and for two bifurcating steps during catalysis by anthocyanidin synthase [PMID 12240335]. It is assumed that the anthocyanidin synthase proceeds via stereospecific hydroxylation at the C-3 atom of the leucocyanidins which furthermore spontaneously dehydrate and finally form stable isomers, i.e. anthocyanidin pseudobase (3-flaven-2,3-diol). The other enzyme of the pathway, UDPG: flavonoid 3-O-glucosyltransferase (3-UGT) is considered as a final enzyme necessary for producing the earliest stable anthocyanin molecules in plant cells. Glucosylation is one of the most prominent modifications of compounds involved in plant secondary metabolism and often represents final steps within a pathway [PMID 15647808]. Flavonoid 3-O-glucosyltransferases catalyzing red to magenta colored anthocyanins have been identified in many plant genera such as Arabidopsis [PMID 15807784] and Gentiana [PMID 8819318]. Regulation: The flavonoid biosynthetic pathway belongs to one of the most intensely studied areas of plant secondary metabolism [PMID 11743081] and provides probably the best-investigated regulatory system in plants [PMID 15860424]. It has long been suggested that enzymes involved in the phenylpropanoid and flavonoid pathweay form multienzyme complexes that channel substrates towards required metabolic routes and entail a complex regulation [PMID 3970546]. Anthocyanin and proanthocyanin biosynthesis is basically regulated by transcription factors with MYB or helix-loop-helix (HLH) domains and a WD40 protein. Those proteins are able to mutually interact in response to the demand of the plant resulting in the activation of corresponding structural pigmentation genes [PMID 16464150] [PMID 15882656] [PMID 12586894]. Little is known so far what regulates the regulators, but light and plant hormones have been established to be central to the expression of anthocyanin biosynthetic genes [PMID 16464150]. Transport: Anthocyanins are known to be accumulated in vacuoles where the acidic environment finally causes the alteration from colorless to colored pigments. A growing body of evidence specifies that flavonoid synthesis takes place in the cytoplasm indicating that a transport step is involved in the overall biosynthesis scheme [PMID 16464150]. Genes encoding glutathione S-transferases (GST's) linked to the sequestration of anthocyanins into the tonoplast have been found in Petunia (AN9) [PMID 10938372], carnation [PMID 12789508] and Arabidopsis (TT19) [PMID 14675436]. Besides transporters that bind to certain anthocyanins and carry them to the vacuole special intravacuolar bodies, i.e. anthocyanic vacuolar inclusions (AVIs) have been found to be involved in the transport and/or accumulation of anthocyanins. They appear to serve as anthocyanin traps concentrating the pigments (preferentially anthocyanidin 3,5-diglycosides) to a proteinaceous matrix [PMID 11117881].
